One subsystem of EMBL GEMs Brachyspira murdochii DSM 12563, a genome-scale metabolic model of Brachyspira murdochii DSM 12563: 87 reactions and 36 genes.
The model file names no subsystems; reactions are grouped by the subsystem or pathway that their identifiers have in BiGG, VMH, KEGG or MetaCyc, so a group may be only a fragment of its pathway.

reaction | equation | compartment | EC | gene rule | PMID
2',3'-cyclic-nucleotide phosphodiesterase (UMP) (periplasm) | 2',3'-Cyclic UMP + H2O => 3'-UMP + H+ | periplasm | 3.1.4.16 | WP_013115155.1 | -
3'-nucleotidase (UMP) (periplasm) | 3'-UMP + H2O => Phosphate + Uridine | periplasm | 3.1.3.6 | WP_013115155.1 | -
2',3'-cyclic-nucleotide phosphodiesterase (CMP) (periplasm) | 2',3'-Cyclic CMP + H2O => 3'-cmp + H+ | periplasm | 3.1.4.16 | WP_013115155.1 | -
3'-nucleotidase (CMP) (periplasm) | 3'-cmp + H2O => Cytidine + Phosphate | periplasm | 3.1.3.6 | WP_013115155.1 | -
2',3'-cyclic-nucleotide phosphodiesterase (AMP) (periplasm) | 2',3'-Cyclic AMP + H2O => 3'-AMP + H+ | periplasm | 3.1.4.16 | WP_013115155.1 | -
3'-nucleotidase (AMP) (periplasm) | 3'-AMP + H2O => Adenosine + Phosphate | periplasm | 3.1.3.6 | WP_013115155.1 | -
2',3'-cyclic-nucleotide phosphodiesterase (GMP) (periplasm) | 2',3'-Cyclic GMP + H2O => 3'-GMP + H+ | periplasm | 3.1.4.16 | WP_013115155.1 | -
3'-nucleotidase (GMP) (periplasm) | 3'-GMP + H2O => Guanosine + Phosphate | periplasm | 3.1.3.6 | WP_013115155.1 | -
Adenylate kinase | AMP + ATP <=> 2 ADP | cytosol | 2.7.4.3 | WP_013113050.1 | -
Adentylate kinase (GTP) | AMP + GTP <=> ADP + GDP | cytosol | 2.7.4.4 | WP_013113050.1 or WP_013114943.1 | -
ADPribose diphosphatase | ADPribose + H2O => AMP + 2 H+ + Alpha-D-Ribose 5-phosphate | cytosol | 3.6.1.13 | WP_013114585.1 | -
Ap4A synthetase | 2 ATP + H+ => P1,P4-Bis(5'-adenosyl) tetraphosphate + Diphosphate | cytosol | 2.7.7 | WP_013113251.1 | -
Ap4A hydrolase | P1,P4-Bis(5'-adenosyl) tetraphosphate + H2O => 2 ADP + 2 H+ | cytosol | 3.6.1.41 | - | -
ATP amine hydrolysis (spontaneous) | ATP + H+ + H2O => ITP + Ammonium | cytosol | 3.5.4.18 | none (spontaneous) | -
Adentylate kinase (ITP) | AMP + ITP <=> ADP + IDP | cytosol | - | WP_013113050.1 | -
Nucleoside-triphosphatase (ITP) | H2O + ITP => H+ + IDP + Phosphate | cytosol | 3.6.1.5 | WP_013113078.1 | -
Nucleoside triphosphate pyrophosphorylase (itp) | H2O + ITP => H+ + IMP + Diphosphate | cytosol | 3.6.1.8 | WP_013113522.1 or WP_013114671.1 | -
5'-nucleotidase (IMP) | H2O + IMP => Inosine + Phosphate | cytosol | 3.1.3.5 | WP_013113108.1 | -
Purine-nucleoside phosphorylase (Inosine) | Inosine + Phosphate <=> Hypoxanthine + Alpha-D-Ribose 1-phosphate | cytosol | 2.4.2.15 | - | -
Hypoxanthine dehydrogenase | H2O + Hypoxanthine + Nicotinamide adenine dinucleotide => H+ + Nicotinamide adenine dinucleotide - reduced + Xanthine | cytosol | 1.17.1.4 | WP_013112858.1 or (WP_013115051.1 and WP_013115052.1 and WP_013115053.1) | -
Xanthine dehydrogenase | H2O + Nicotinamide adenine dinucleotide + Xanthine => H+ + Nicotinamide adenine dinucleotide - reduced + Urate | cytosol | 1.17.1.4 | WP_013112858.1 or (WP_013115051.1 and WP_013115052.1 and WP_013115053.1) | -
Xanthine phosphoribosyltransferase | 5-Phospho-alpha-D-ribose 1-diphosphate + Xanthine => Diphosphate + Xanthosine 5'-phosphate | cytosol | 2.4.2.8 | WP_013112813.1 | -
5'-nucleotidase (XMP) | H2O + Xanthosine 5'-phosphate => Phosphate + Xanthosine | cytosol | 3.1.3.5 | WP_013113108.1 or WP_013113520.1 | -
Hypoxanthine phosphoribosyltransferase (Hypoxanthine) | Hypoxanthine + 5-Phospho-alpha-D-ribose 1-diphosphate => IMP + Diphosphate | cytosol | 2.4.2.8 | WP_013112813.1 or WP_013114047.1 | -
Purine-nucleoside phosphorylase (Deoxyinosine) | Deoxyinosine + Phosphate <=> 2-Deoxy-D-ribose 1-phosphate + Hypoxanthine | cytosol | 2.4.2.4 | - | -
Deoxyuridine phosphorylase | Deoxyuridine + Phosphate <=> 2-Deoxy-D-ribose 1-phosphate + Uracil | cytosol | 2.4.2.4 | WP_013112828.1 | -
Purine-nucleoside phosphorylase (Deoxyadenosine) | Deoxyadenosine + Phosphate <=> 2-Deoxy-D-ribose 1-phosphate + Adenine | cytosol | 2.4.2.1 | WP_013112828.1 | -
Purine-nucleoside phosphorylase (Deoxyguanosine) | Deoxyguanosine + Phosphate <=> 2-Deoxy-D-ribose 1-phosphate + Guanine | cytosol | 2.4.2.4 | - | -
Guanine phosphoribosyltransferase | Guanine + 5-Phospho-alpha-D-ribose 1-diphosphate => GMP + Diphosphate | cytosol | 2.4.2.8 | WP_013112813.1 or WP_013114047.1 or WP_013114098.1 | -
Guanylate kinase (GMP:ATP) | ATP + GMP <=> ADP + GDP | cytosol | 2.7.4.8 | WP_013114943.1 | -
5'-nucleotidase (GMP) | GMP + H2O => Guanosine + Phosphate | cytosol | 3.1.3.5 | WP_013113108.1 or WP_013113520.1 | -
Purine-nucleoside phosphorylase (Guanosine) | Guanosine + Phosphate <=> Guanine + Alpha-D-Ribose 1-phosphate | cytosol | 2.4.2.15 | - | -
Purine-nucleoside phosphorylase (Adenosine) | Adenosine + Phosphate <=> Adenine + Alpha-D-Ribose 1-phosphate | cytosol | 2.4.2.1 | WP_013112828.1 | -
Adenine deaminase | Adenine + H+ + H2O => Hypoxanthine + Ammonium | cytosol | 3.5.4.2 | WP_013113733.1 | -
Adenine phosphoribosyltransferase | Adenine + 5-Phospho-alpha-D-ribose 1-diphosphate => AMP + Diphosphate | cytosol | 2.4.2.8 | WP_013114098.1 | -
Pyrimidine-nucleoside phosphorylase (uracil) | Phosphate + Uridine <=> Alpha-D-Ribose 1-phosphate + Uracil | cytosol | 2.4.2.3 | WP_013113484.1 or WP_013113485.1 | -
Uracil phosphoribosyltransferase | 5-Phospho-alpha-D-ribose 1-diphosphate + Uracil => Diphosphate + UMP | cytosol | 2.4.2.9 | WP_013114388.1 | -
5'-nucleotidase (UMP) | H2O + UMP => Phosphate + Uridine | cytosol | 3.1.3.5 | WP_013113108.1 or WP_013113520.1 | -
UMP kinase | ATP + UMP <=> ADP + UDP | cytosol | 2.7.4.4 | WP_013113220.1 or WP_013115245.1 | -
Cytosine deaminase | Cytosine + H+ + H2O => Ammonium + Uracil | cytosol | 3.5.4.1 | - | -
Cytidylate kinase (CMP) | ATP + CMP <=> ADP + CDP | cytosol | 2.7.4.25 | WP_013113220.1 | -
Pyruvate kinase(4) | CDP + H+ + Phosphoenolpyruvate => CTP + Pyruvate | cytosol | 2.7.1.40 | WP_013112991.1 | -
Nucleoside-triphosphatase (CTP) | CTP + H2O => CDP + H+ + Phosphate | cytosol | 3.6.1.5 | WP_013113078.1 | -
Ribonucleoside-diphosphate reductase (CDP) | CDP + Reduced thioredoxin => DCDP + H2O + Oxidized thioredoxin | cytosol | 1.17.4.1 | WP_013115066.1 | -
Cytidylate kinase (dCMP) | ATP + DCMP <=> ADP + DCDP | cytosol | 2.7.4.25 | WP_013113220.1 | -
Nucleoside-diphosphate kinase (ATP:dCDP) | ATP + DCDP <=> ADP + DCTP | cytosol | 2.7.4.6 | - | -
DCTP deaminase | DCTP + H+ + H2O => DUTP + Ammonium | cytosol | 3.5.4.13 | WP_013114684.1 | -
DUTP diphosphatase | DUTP + H2O => DUMP + H+ + Diphosphate | cytosol | 3.6.1.23 | WP_013112685.1 or WP_013113522.1 | -
5'-nucleotidase (dUMP) | DUMP + H2O => Deoxyuridine + Phosphate | cytosol | 3.1.3.89 | WP_013113520.1 | -
Thymidylate synthase | DUMP + 5,10-Methylenetetrahydrofolate => 7,8-Dihydrofolate + DTMP | cytosol | 2.1.1.45 | WP_013112703.1 | -
DTMP kinase | ATP + DTMP <=> ADP + DTDP | cytosol | 2.7.4.9 | WP_013114255.1 | -
Nucleoside-diphosphate kinase (ATP:dTDP) | ATP + DTDP <=> ADP + DTTP | cytosol | 2.7.4.6 | - | -
Nucleoside triphosphate pyrophosphorylase (dttp) | DTTP + H2O => DTMP + H+ + Diphosphate | cytosol | 3.6.1.19 | WP_013113522.1 | -
5'-nucleotidase (dTMP) | DTMP + H2O => Phosphate + Thymidine | cytosol | 3.1.3.89 | WP_013113520.1 | -
Thymidine kinase (ATP:thymidine) | ATP + Thymidine => ADP + DTMP + H+ | cytosol | 2.7.1.21 | WP_013114255.1 | -
Uridylate kinase (dUMP) | ATP + DUMP <=> ADP + DUDP | cytosol | 2.7.4.9 | WP_013113220.1 or WP_013115245.1 | -
Nucleoside-diphosphate kinase (ATP:dUDP) | ATP + DUDP <=> ADP + DUTP | cytosol | 2.7.4.6 | - | -
Nucleoside triphosphate pyrophosphorylase (dctp) | DCTP + H2O => DCMP + H+ + Diphosphate | cytosol | 3.6.1.65 | WP_013113522.1 | -
5'-nucleotidase (dCMP) | DCMP + H2O => Deoxycytidine + Phosphate | cytosol | 3.1.3.89 | WP_013113520.1 | -
Nucleoside triphosphate pyrophosphorylase (ctp) | CTP + H2O => CMP + H+ + Diphosphate | cytosol | 3.6.1.8 | WP_013113522.1 | -
DATP amine hydrolysis (spontaneous) | DATP + H+ + H2O => DITP + Ammonium | cytosol | - | none (spontaneous) | -
Nucleoside triphosphate pyrophosphorylase (ditp) | DITP + H2O => DIMP + H+ + Diphosphate | cytosol | 3.6.1.66 | WP_013113522.1 or WP_013114671.1 | -
5'-nucleotidase (dIMP) | DIMP + H2O => Deoxyinosine + Phosphate | cytosol | - | - | -
Diguanylate cyclase | 2 GTP => 2 Diphosphate + Cyclic diguanosine monophosphate | cytosol | - | WP_013112943.1 or WP_013113137.1 or WP_013114991.1 | -
GTP amine hydrolysis (spontaneous) | GTP + H+ + H2O => Ammonium + XTP | cytosol | - | none (spontaneous) | -
Nucleoside triphosphate pyrophosphorylase (xtp) | H2O + XTP => H+ + Diphosphate + Xanthosine 5'-phosphate | cytosol | 3.6.1.66 | WP_013114671.1 | -
Linear diguanylate phosphodiesterase | H2O + 5-Phosphoguanylyl(3->5)guanosine => 2 GMP + H+ | cytosol | - | - | -
Nicotinate-nucleotide adenylyltransferase | ATP + H+ + Nicotinate D-ribonucleotide <=> Deamino-NAD+ + Diphosphate | cytosol | 2.7.7.18 | WP_013113018.1 | -
5'-nucleotidase (CMP) | CMP + H2O => Cytidine + Phosphate | cytosol | 3.1.3.91 | WP_013113108.1 or WP_013113520.1 | -
5'-nucleotidase (AMP) | AMP + H2O => Adenosine + Phosphate | cytosol | 3.1.3.5 | WP_013113108.1 or WP_013113520.1 | -
Nucleoside-triphosphatase (GTP) | GTP + H2O => GDP + H+ + Phosphate | cytosol | 3.6.5.6 | WP_013113078.1 | -
Nucleoside triphosphate pyrophosphorylase (gtp) | GTP + H2O => GMP + H+ + Diphosphate | cytosol | 3.6.1.8 | WP_013113522.1 | -
Nucleoside triphosphate pyrophosphorylase (datp) | DATP + H2O => DAMP + H+ + Diphosphate | cytosol | 3.6.1.19 | WP_013113522.1 | -
Deoxyadenylate kinase | ATP + DAMP <=> ADP + DADP | cytosol | 2.7.4.3 | WP_013113050.1 or WP_013113545.1 | -
5'-nucleotidase (dAMP) | DAMP + H2O => Deoxyadenosine + Phosphate | cytosol | 3.1.3.89 | WP_013113520.1 | -
Nucleoside triphosphate pyrophosphorylase (atp) | ATP + H2O => AMP + H+ + Diphosphate | cytosol | 3.6.1.8 | WP_013113522.1 | -
Pyruvate kinase(2) | H+ + Phosphoenolpyruvate + UDP => Pyruvate + UTP | cytosol | 2.7.1.40 | WP_013112991.1 | -
Nucleoside triphosphate pyrophosphorylase (utp) | H2O + UTP => H+ + Diphosphate + UMP | cytosol | 3.6.1.8 | WP_013113522.1 | -
Pyruvate kinase(3) | GDP + H+ + Phosphoenolpyruvate => GTP + Pyruvate | cytosol | 2.7.1.40 | WP_013112991.1 | -
Ribonucleoside-diphosphate reductase (ADP) | ADP + Reduced thioredoxin => DADP + H2O + Oxidized thioredoxin | cytosol | 1.17.4.1 | WP_013115066.1 | -
Ribonucleoside-diphosphate reductase (GDP) | GDP + Reduced thioredoxin => DGDP + H2O + Oxidized thioredoxin | cytosol | 1.17.4.1 | WP_013115066.1 | -
Deoxyguanylate kinase (dGMP:ATP) | ATP + DGMP <=> ADP + DGDP | cytosol | 2.7.4.8 | WP_013114943.1 | -
Nucleoside-diphosphate kinase (ATP:dGDP) | ATP + DGDP <=> ADP + DGTP | cytosol | 2.7.4.6 | - | -
Nucleoside triphosphate pyrophosphorylase (dgtp) | DGTP + H2O => DGMP + H+ + Diphosphate | cytosol | 3.6.1.19 | WP_013113522.1 | -
5'-nucleotidase (dGMP) | DGMP + H2O => Deoxyguanosine + Phosphate | cytosol | 3.1.3.89 | WP_013113520.1 | -
Nucleoside triphosphate tripolyhydrolase | DGTP + H2O => Deoxyguanosine + Inorganic triphosphate | cytosol | 3.1.5.1 | WP_013113337.1 | -
Ribonucleoside-diphosphate reductase (UDP) | Reduced thioredoxin + UDP => DUDP + H2O + Oxidized thioredoxin | cytosol | 1.17.4.1 | WP_013115066.1 | -

Genes: WP_013115155.1, WP_013113733.1, WP_013113050.1, WP_013114943.1, WP_013114585.1, WP_013114098.1, WP_013113251.1, WP_013113220.1, WP_013113545.1, WP_013114684.1, WP_013112943.1, WP_013113137.1, WP_013114991.1, WP_013114255.1, WP_013112828.1, WP_013112685.1, WP_013113522.1, WP_013112813.1, WP_013114047.1, WP_013112858.1, WP_013115051.1, WP_013115052.1, WP_013115053.1, WP_013113018.1, WP_013113520.1, WP_013113108.1, WP_013113078.1, WP_013114671.1, WP_013113337.1, WP_013112991.1, WP_013113484.1, WP_013113485.1, WP_013115066.1, WP_013112703.1, WP_013115245.1, WP_013114388.1

Subsystem: Nucleotide Salvage Pathway